Porphyrin metabolism - Cephus cinctus (wheat stem sawfly)
KEGG pathway ccin00860
Organism: Cephus cinctus (wheat stem sawfly) (Eukaryotes > Animals > Insects > Hymenoptera)
Genes are placed on KEGG's reference pathway by orthology. The organism may not use every step.
Class: Metabolism > Metabolism of cofactors and vitamins

[Heme biosynthesis, animals and fungi, glycine => heme (module M00868, complete in this genome)]
1. Glycine => 5-Aminolevulinate. Succinyl-CoA + Glycine <=> 5-Aminolevulinate + CoA + CO2 (R00830, EC 2.3.1.37). Catalysed by 5-aminolevulinate synthase: Alas (107269823).
2. 5-Aminolevulinate => Porphobilinogen. 2 5-Aminolevulinate <=> Porphobilinogen + 2 H2O (R00036, EC 4.2.1.24). Catalysed by porphobilinogen synthase: Pbgs (107268463).
3. Porphobilinogen => Hydroxymethylbilane. 4 Porphobilinogen + H2O <=> Hydroxymethylbilane + 4 Ammonia (R00084, EC 2.5.1.61). Catalysed by hydroxymethylbilane synthase: l(3)02640 (107274740).
4. Hydroxymethylbilane => Uroporphyrinogen III. Hydroxymethylbilane <=> Uroporphyrinogen III + H2O (R03165, EC 4.2.1.75). Catalysed by uroporphyrinogen-III synthase: Uros1 (107266489).
5. Uroporphyrinogen III => Coproporphyrinogen III. Uroporphyrinogen III <=> Coproporphyrinogen III + 4 CO2 (R03197, EC 4.1.1.37). Catalysed by uroporphyrinogen decarboxylase: Urod (107270723).
6. Coproporphyrinogen III => Protoporphyrinogen IX. Coproporphyrinogen III + Oxygen <=> Protoporphyrinogen IX + 2 CO2 + 2 H2O (R03220, EC 1.3.3.3). Catalysed by coproporphyrinogen III oxidase: Coprox (107263180).
7. Protoporphyrinogen IX => Protoporphyrin. Protoporphyrinogen IX + 3 Oxygen <=> Protoporphyrin + 3 Hydrogen peroxide (R03222, EC 1.3.3.4). Catalysed by protoporphyrinogen/coproporphyrinogen III oxidase: Ppox (107264530).
8. Protoporphyrin => Heme. Protoporphyrin + Fe2+ <=> Heme + 2 H+ (R00310, EC 4.98.1.1). Catalysed by protoporphyrin/coproporphyrin ferrochelatase: FeCH (107263041).

[Heme biosynthesis, bacteria, glutamyl-tRNA => coproporphyrin III => heme (module M00926, partly present)]
1. L-Glutamyl-tRNA(Glu) => (S)-4-Amino-5-oxopentanoate. Reaction R04109. No gene is listed for this step.
2. (S)-4-Amino-5-oxopentanoate => 5-Aminolevulinate. Reaction R02272. No gene is listed for this step.
3. 5-Aminolevulinate => Porphobilinogen. Reaction R00036 (Pbgs), as in step 2 of module M00868.
4. Porphobilinogen => Hydroxymethylbilane. Reaction R00084 (l(3)02640), as in step 3 of module M00868.
5. Hydroxymethylbilane => Uroporphyrinogen III. Reaction R03165 (Uros1), as in step 4 of module M00868.
6. Uroporphyrinogen III => Coproporphyrinogen III. Reaction R03197 (Urod), as in step 5 of module M00868.
7. Coproporphyrinogen III => Coproporphyrin III. Coproporphyrinogen III + 3 Oxygen <=> Coproporphyrin III + 3 Hydrogen peroxide (R04178, EC 1.3.3.15). Catalysed by protoporphyrinogen/coproporphyrinogen III oxidase: Ppox.
8. Coproporphyrin III => Fe-coproporphyrin III. Fe-coproporphyrin III + 2 H+ <=> Coproporphyrin III + Fe2+ (R11329, EC 4.99.1.9). Catalysed by protoporphyrin/coproporphyrin ferrochelatase: FeCH.
9. Fe-coproporphyrin III => Heme. Reaction R11522. No gene is listed for this step.

[Further reactions]
- L-Glutamate => L-Glutamyl-tRNA(Glu). tRNA(Glu) + L-Glutamate + ATP <=> L-Glutamyl-tRNA(Glu) + Diphosphate + AMP (R05578, EC 6.1.1.17). Catalysed by glutamyl-tRNA synthetase: GluRS-m (107269545); bifunctional glutamyl/prolyl-tRNA synthetase: GluProRS (107263614).
- Cob(II)yrinate a,c diamide => Adenosyl cobyrinate a,c diamide. 2 ATP + 2 Cob(II)yrinate a,c diamide + [Reduced NADPH---hemoprotein reductase] <=> 2 Triphosphate + 2 Adenosyl cobyrinate a,c diamide + [Oxidized NADPH---hemoprotein reductase] (R12184, EC 2.5.1.17). Catalysed by cob(I)alamin adenosyltransferase: 107272156.
- Cob(I)yrinate a,c diamide => Adenosyl cobyrinate a,c diamide. Cob(I)yrinate a,c diamide + ATP <=> Adenosyl cobyrinate a,c diamide + Triphosphate (R05220, EC 2.5.1.17). Catalysed by cob(I)alamin adenosyltransferase: 107272156.
- Uroporphyrinogen I => Coproporphyrinogen I. Uroporphyrinogen I <=> Coproporphyrinogen I + 4 CO2 (R04972, EC 4.1.1.37). Catalysed by uroporphyrinogen decarboxylase: Urod.
- Fe2+ => Fe3+. Oxygen + 4 Fe2+ + 4 H+ <=> 4 Fe3+ + 2 H2O (R00078, EC 1.16.3.1). Catalysed by ferritin heavy chain: Fer1HCH (107273784), 107266743, 107266745; frataxin: fh (107264996).
- Bilirubin => Bilirubin beta-diglucuronide. 2 UDP-glucuronate + Bilirubin <=> 2 UDP + Bilirubin beta-diglucuronide (R02389, EC 2.4.1.17). Catalysed by glucuronosyltransferase: 107272471, 107272472, 107272473, 107274305, 107274309, 107274369, 107269078, 107269670, 107269986, 107270162, 107270484, 107262708.
- Bilirubin beta-diglucuronide => D-Urobilinogen. Bilirubin beta-diglucuronide + 2 H2O + 3 Reduced acceptor <=> D-Urobilinogen + 2 D-Glucuronate + 3 Acceptor (R04979, EC 3.2.1.31). Catalysed by beta-glucuronidase: 107268791.
- Heme => Cytochrome c. Cytochrome c <=> Apocytochrome c + Heme (R02480, EC 4.4.1.17). Catalysed by cytochrome c heme-lyase: Cchl (107266234).
- Heme => Heme O. Heme + H2O + trans,trans-Farnesyl diphosphate <=> Heme O + Diphosphate (R07411, EC 2.5.1.141). Catalysed by heme o synthase: Cox10 (107267951).
- Heme O => Heme A. Heme O + H2O + 2 Acceptor <=> Heme A + 2 Reduced acceptor (R07412, EC 1.17.99.9). Catalysed by heme a synthase: 107270438.
- Cob(I)alamin => Cobamide coenzyme. ATP + Cob(I)alamin <=> Triphosphate + Cobamide coenzyme (R01492, EC 2.5.1.17). Catalysed by cob(I)alamin adenosyltransferase: 107272156.
- Cobinamide => Adenosyl cobinamide. ATP + Cobinamide <=> Triphosphate + Adenosyl cobinamide (R07268, EC 2.5.1.17). Catalysed by cob(I)alamin adenosyltransferase: 107272156.

[Modules complete in this genome]
- Heme biosynthesis, animals and fungi, glycine => heme (M00868)
